Oxidative phosphorylation in Sterrhoptilus dennistouni

Class: Energy metabolism. Proteins placed by automatic annotation (unreviewed entries).

Other members. Genes: Cox7b (STEDEN_R03652, A0A7K9RGL6), Cox6a1 (STEDEN_R01458, A0A7K9RJ95), Cox4i1 (STEDEN_R05707, A0A7K9S6X8), Cox5a (STEDEN_R03930, A0A7K9S7G3)
